Lipid IV(A) biosynthesis in Pollutimonas thiosulfatoxidans

Class: Glycolipid biosynthesis. Proteins placed by automatic annotation (unreviewed entries).

Sub-pathway: lipid IV(A) from (3R)-3-hydroxytetradecanoyl-[acyl-carrier-protein] and UDP-N-acetyl-alpha-D-glucosamine
Step 1 of 6: acyl-[acyl-carrier-protein]--UDP-N-acetylglucosamine O-acyltransferase (EC 2.3.1.129). Genes: lpxA (CKA81_06050, A0A410GAX9)
  a (3R)-hydroxyacyl-[ACP] + UDP-N-acetyl-alpha-D-glucosamine = a UDP-3-O-[(3R)-3-hydroxyacyl]-N-acetyl-alpha-D-glucosamine + holo-[ACP] [RHEA:67812]
Step 2 of 6: UDP-3-O-acyl-N-acetylglucosamine deacetylase (EC 3.5.1.108). Genes: lpxC (CKA81_09690, A0A410GCR9)
  a UDP-3-O-[(3R)-3-hydroxyacyl]-N-acetyl-alpha-D-glucosamine + H2O = a UDP-3-O-[(3R)-3-hydroxyacyl]-alpha-D-glucosamine + acetate [RHEA:67816]
Step 4 of 6: UDP-2,3-diacylglucosamine diphosphatase (EC 3.6.1.54). Genes: lpxH (CKA81_08575, A0A410GC47)
  UDP-2-N,3-O-bis[(3R)-3-hydroxytetradecanoyl]-alpha-D-glucosamine + H2O = 2-N,3-O-bis[(3R)-3-hydroxytetradecanoyl]-alpha-D-glucosaminyl 1-phosphate + UMP + 2 H(+) [RHEA:25213]
Step 6 of 6: tetraacyldisaccharide 4'-kinase (EC 2.7.1.130). Genes: lpxK (CKA81_03780, A0A451FSK6)
  a lipid A disaccharide + ATP = a lipid IVA + ADP + H(+) [RHEA:67840]
